pyrimidine deoxyribonucleotides de novo biosynthesis II

Organism: Theobroma cacao
Source: CocoaCyc enzyme list, placed on PMN pathways by enzyme name (computationally predicted pathway/genome database)

Identifier: PWY-7187
Pathway class: Pyrimidine Deoxyribonucleotide De Novo Biosynthesis
Part of: superpathway of pyrimidine deoxyribonucleotides de novo biosynthesis (E. coli)
Linked pathways: dCTP -> pyrimidine deoxyribonucleotides de novo biosynthesis I
Evidence in the reference record: experimental

Reaction steps:
1. formate + CTP + H+ => dCTP + CO2 + H2O (EC 1.1.98.6; RXN0-723)
   no enzyme is linked to this step in the database
2. H+ + H2O + dCTP => ammonium + dUTP (EC 3.5.4.13; DCTP-DEAM-RXN)
   no enzyme is linked to this step in the database
3. formate + UTP + H+ => dUTP + CO2 + H2O (EC 1.1.98.6; RXN0-724)
   no enzyme is linked to this step in the database
4. dUTP + H2O => H+ + dUMP + diphosphate (EC 3.6.1.23, 3.6.1.9; DUTP-PYROP-RXN)
   enzyme: dUTP diphosphatase, encoded by Thecc.08G025300
   follows step 2
5. a 5,10-methylenetetrahydrofolate + dUMP => dTMP + a 7,8-dihydrofolate (EC 2.1.1.45; THYMIDYLATESYN-RXN)
   enzyme: thymidylate synthase, encoded by Thecc.08G032100, Thecc.02G081400
6. ATP + dTMP => ADP + dTDP (EC 2.7.4.12, 2.7.4.13, 2.7.4.9; DTMPKI-RXN)
   enzyme: dTMP kinase, encoded by Thecc.04G308000, Thecc.04G123800
7. ATP + dTDP => ADP + dTTP (EC 2.7.4.6; DTDPKIN-RXN)
   no enzyme is linked to this step in the database

Genes (5): Thecc.08G025300, Thecc.08G032100, Thecc.02G081400, Thecc.04G308000, Thecc.04G123800
